Organism: Homo sapiens
Evidence: text mining, prediction, high-throughput screens or automatic expansion of pathway diagrams; not curated as such by hand

Text-mined or predicted regulation:
- Transcription factors without a cited paper, each regulates transcription of [this gene product]: ARID2, CEBPD, CREB3, ELF1, ETV1, ETV4, GABPA, HBP1, KLF4, LYL1, MAZ, REST, TBP, ZBTB7A, ZEB1, ZNF207 [ReMap, DoRothEA confidence D]; CTCF [ENCODE-proximal, PAZAR, DoRothEA confidence D]; E2F1, EGR1, ESR1, GATA3, HNF4A, STAT1, TAL1 [PAZAR, DoRothEA confidence D]; E2F6 [ARACNe-GTEx, ReMap, DoRothEA confidence C]; ETS1 [PAZAR, ReMap, DoRothEA confidence B]; TFAP2C [HOCOMOCO, PAZAR, DoRothEA confidence C]

Target: KAZALD1
Identifier: Q96I82
Protein name: Kazal-type serine protease inhibitor domain-containing protein 1